Organism: Calotropis gigantea
Source: CgiganteaCyc enzyme list, placed on PMN pathways by enzyme name (computationally predicted pathway/genome database)

Reactions in order:
1. H+ + pyruvate => acetaldehyde + CO2 (EC 4.1.1.1)
   enzyme: pyruvate decarboxylase, encoded by CAL_G002501
2. acetaldehyde + NADH + H+ <=> ethanol + NAD+ (EC 1.1.1.1)
   enzyme: alcohol dehydrogenase, encoded by CAL_G009406, CAL_G005649, CAL_G018976, CAL_G013276, CAL_G013277, CAL_G018703, CAL_G013445, CAL_G007549, CAL_G018702

Genes (10): CAL_G002501, CAL_G009406, CAL_G005649, CAL_G018976, CAL_G013276, CAL_G013277, CAL_G018703, CAL_G013445, CAL_G007549, CAL_G018702

Pathway name: pyruvate fermentation to ethanol II

Identifier: PWY-5486
Synonyms: pyruvic acid fermentation to ethanol II
Pathway class: Pyruvate Fermentation to Ethanol
Linked pathways: pyruvate -> chitin deacetylation
Evidence in the reference record: computational

Summary (from the reference record of this pathway):
Plants need to be able to survive under low oxygen conditions, for example, during flooding. In order to be able to maintain glycolysis under these conditions, they need to regenerate NAD+ through fermentation. There is evidence for the presence of the two enzymes required for the conversion of pyruvate to ethanol via an acetaldehyde intermediate in Arabidopsis [PMID 12857811]. In general, this is a common natural pathway that is also used for the generation of alcoholic beverages and breads. The enzyme pyruvate decarboxylase (PDC) catalyzes the key step of this pathway. This enzyme is common in higher plants and fungi, but is rare in prokaryotes, and completely absent in animals[PMID 9655927]. The only prokaryotes in which PDC activity has been confirmed (as of 2007) are Zymomonas mobilis, Sarcina ventriculi, Clostridium botulinum, Acetobacter species and Erwinia amylovora. While the pathway in mostly known for its occurence in yeast, it is also common in higher plants upon conditions of oxygen deprivation caused by flooding (see sucrose degradation II (sucrose synthase)). General Background This pathway describes a fermentation of pyruvate to ethanol, a common natural pathway that is also used for the generation of alcoholic beverages and breads. The enzyme ENZRXN-12106 (PDC) catalyzes the key step of this pathway. This enzyme is common in higher plants and fungi, but is rare in prokaryotes, and completely absent in animals [PMID 9655927]. The only prokaryotes in which PDC activity has been confirmed (as of 2007) are Zymomonas mobilis, Clostridium ventriculi, Clostridium botulinum, Acetobacter species and Erwinia amylovora. While the pathway in mostly known for its occurence in yeast, it is also common in higher plants upon conditions of oxygen deprivation caused by flooding (see sucrose degradation II (sucrose synthase)).
